HL.SW.v1.0.G040588 targets
Humulus lupulus, PlantRegMap

Method: promoter scan with the factor's binding motif, no further support

Genes with the motif in their promoter (972):
HL.SW.v1.0.G000007, HL.SW.v1.0.G000041, HL.SW.v1.0.G000042, HL.SW.v1.0.G000129, HL.SW.v1.0.G000147, HL.SW.v1.0.G000222, HL.SW.v1.0.G000248, HL.SW.v1.0.G000250, HL.SW.v1.0.G000300, HL.SW.v1.0.G000315, HL.SW.v1.0.G000332, HL.SW.v1.0.G000338, HL.SW.v1.0.G000356, HL.SW.v1.0.G000374, HL.SW.v1.0.G000409, HL.SW.v1.0.G000431, HL.SW.v1.0.G000445, HL.SW.v1.0.G000453, HL.SW.v1.0.G000487, HL.SW.v1.0.G000490, HL.SW.v1.0.G000492, HL.SW.v1.0.G000501, HL.SW.v1.0.G000526, HL.SW.v1.0.G000539, HL.SW.v1.0.G000696,
HL.SW.v1.0.G000731, HL.SW.v1.0.G000832, HL.SW.v1.0.G001184, HL.SW.v1.0.G001185, HL.SW.v1.0.G001271, HL.SW.v1.0.G001284, HL.SW.v1.0.G001298, HL.SW.v1.0.G001321, HL.SW.v1.0.G001610, HL.SW.v1.0.G001711, HL.SW.v1.0.G001719, HL.SW.v1.0.G001732, HL.SW.v1.0.G001740, HL.SW.v1.0.G001775, HL.SW.v1.0.G002133, HL.SW.v1.0.G002142, HL.SW.v1.0.G002153, HL.SW.v1.0.G002160, HL.SW.v1.0.G002194, HL.SW.v1.0.G002228, HL.SW.v1.0.G002263, HL.SW.v1.0.G002264, HL.SW.v1.0.G002299, HL.SW.v1.0.G002341, HL.SW.v1.0.G002376,
HL.SW.v1.0.G002392, HL.SW.v1.0.G002429, HL.SW.v1.0.G002468, HL.SW.v1.0.G002479, HL.SW.v1.0.G002610, HL.SW.v1.0.G002614, HL.SW.v1.0.G002679, HL.SW.v1.0.G002687, HL.SW.v1.0.G002721, HL.SW.v1.0.G002731, HL.SW.v1.0.G002741, HL.SW.v1.0.G002745, HL.SW.v1.0.G002754, HL.SW.v1.0.G002770, HL.SW.v1.0.G002828, HL.SW.v1.0.G002851, HL.SW.v1.0.G002866, HL.SW.v1.0.G003013, HL.SW.v1.0.G003163, HL.SW.v1.0.G003229, HL.SW.v1.0.G003230, HL.SW.v1.0.G003264, HL.SW.v1.0.G003287, HL.SW.v1.0.G003304, HL.SW.v1.0.G003372,
HL.SW.v1.0.G003391, HL.SW.v1.0.G003423, HL.SW.v1.0.G003440, HL.SW.v1.0.G003545, HL.SW.v1.0.G003554, HL.SW.v1.0.G003611, HL.SW.v1.0.G003659, HL.SW.v1.0.G003676, HL.SW.v1.0.G003693, HL.SW.v1.0.G003764, HL.SW.v1.0.G003802, HL.SW.v1.0.G003819, HL.SW.v1.0.G003828, HL.SW.v1.0.G003933, HL.SW.v1.0.G003992, HL.SW.v1.0.G004004, HL.SW.v1.0.G004033, HL.SW.v1.0.G004066, HL.SW.v1.0.G004084, HL.SW.v1.0.G004150, HL.SW.v1.0.G004182, HL.SW.v1.0.G004308, HL.SW.v1.0.G004326, HL.SW.v1.0.G004369, HL.SW.v1.0.G004399,
HL.SW.v1.0.G004421, HL.SW.v1.0.G004443, HL.SW.v1.0.G004461, HL.SW.v1.0.G004535, HL.SW.v1.0.G004545, HL.SW.v1.0.G004565, HL.SW.v1.0.G004638, HL.SW.v1.0.G004724, HL.SW.v1.0.G004797, HL.SW.v1.0.G004810, HL.SW.v1.0.G004955, HL.SW.v1.0.G005031, HL.SW.v1.0.G005063, HL.SW.v1.0.G005139, HL.SW.v1.0.G005164, HL.SW.v1.0.G005168, HL.SW.v1.0.G005185, HL.SW.v1.0.G005270, HL.SW.v1.0.G005315, HL.SW.v1.0.G005332, HL.SW.v1.0.G005428, HL.SW.v1.0.G005578, HL.SW.v1.0.G005712, HL.SW.v1.0.G005761, HL.SW.v1.0.G005766,
HL.SW.v1.0.G005776, HL.SW.v1.0.G005791, HL.SW.v1.0.G005824, HL.SW.v1.0.G005841, HL.SW.v1.0.G005950, HL.SW.v1.0.G005958, HL.SW.v1.0.G006065, HL.SW.v1.0.G006066, HL.SW.v1.0.G006085, HL.SW.v1.0.G006101, HL.SW.v1.0.G006131, HL.SW.v1.0.G006216, HL.SW.v1.0.G006249, HL.SW.v1.0.G006251, HL.SW.v1.0.G006311, HL.SW.v1.0.G006439, HL.SW.v1.0.G006446, HL.SW.v1.0.G006486, HL.SW.v1.0.G006490, HL.SW.v1.0.G006586, HL.SW.v1.0.G006654, HL.SW.v1.0.G006657, HL.SW.v1.0.G006701, HL.SW.v1.0.G006761, HL.SW.v1.0.G006768,
HL.SW.v1.0.G006806, HL.SW.v1.0.G007010, HL.SW.v1.0.G007013, HL.SW.v1.0.G007044, HL.SW.v1.0.G007062, HL.SW.v1.0.G007097, HL.SW.v1.0.G007151, HL.SW.v1.0.G007153, HL.SW.v1.0.G007221, HL.SW.v1.0.G007228, HL.SW.v1.0.G007335, HL.SW.v1.0.G007347, HL.SW.v1.0.G007425, HL.SW.v1.0.G007634, HL.SW.v1.0.G007700, HL.SW.v1.0.G007821, HL.SW.v1.0.G007830, HL.SW.v1.0.G007993, HL.SW.v1.0.G008018, HL.SW.v1.0.G008047, HL.SW.v1.0.G008137, HL.SW.v1.0.G008162, HL.SW.v1.0.G008205, HL.SW.v1.0.G008253, HL.SW.v1.0.G008261,
HL.SW.v1.0.G008262, HL.SW.v1.0.G008283, HL.SW.v1.0.G008285, HL.SW.v1.0.G008299, HL.SW.v1.0.G008351, HL.SW.v1.0.G008373, HL.SW.v1.0.G008456, HL.SW.v1.0.G008483, HL.SW.v1.0.G008622, HL.SW.v1.0.G008696, HL.SW.v1.0.G008777, HL.SW.v1.0.G008923, HL.SW.v1.0.G008931, HL.SW.v1.0.G008987, HL.SW.v1.0.G009058, HL.SW.v1.0.G009099, HL.SW.v1.0.G009107, HL.SW.v1.0.G009123, HL.SW.v1.0.G009158, HL.SW.v1.0.G009204, HL.SW.v1.0.G009337, HL.SW.v1.0.G009359, HL.SW.v1.0.G009375, HL.SW.v1.0.G009378, HL.SW.v1.0.G009381,
HL.SW.v1.0.G009452, HL.SW.v1.0.G009534, HL.SW.v1.0.G009611, HL.SW.v1.0.G009626, HL.SW.v1.0.G009639, HL.SW.v1.0.G009657, HL.SW.v1.0.G009691, HL.SW.v1.0.G009745, HL.SW.v1.0.G009771, HL.SW.v1.0.G009806, HL.SW.v1.0.G009889, HL.SW.v1.0.G009900, HL.SW.v1.0.G009942, HL.SW.v1.0.G009946, HL.SW.v1.0.G010056, HL.SW.v1.0.G010069, HL.SW.v1.0.G010072, HL.SW.v1.0.G010116, HL.SW.v1.0.G010150, HL.SW.v1.0.G010195, HL.SW.v1.0.G010204, HL.SW.v1.0.G010270, HL.SW.v1.0.G010271, HL.SW.v1.0.G010302, HL.SW.v1.0.G010320,
HL.SW.v1.0.G010358, HL.SW.v1.0.G010477, HL.SW.v1.0.G010488, HL.SW.v1.0.G010516, HL.SW.v1.0.G010546, HL.SW.v1.0.G010579, HL.SW.v1.0.G010580, HL.SW.v1.0.G010656, HL.SW.v1.0.G010742, HL.SW.v1.0.G010827, HL.SW.v1.0.G010832, HL.SW.v1.0.G010836, HL.SW.v1.0.G010846, HL.SW.v1.0.G010850, HL.SW.v1.0.G010854, HL.SW.v1.0.G010877, HL.SW.v1.0.G010885, HL.SW.v1.0.G010905, HL.SW.v1.0.G010978, HL.SW.v1.0.G011019, HL.SW.v1.0.G011031, HL.SW.v1.0.G011072, HL.SW.v1.0.G011175, HL.SW.v1.0.G011182, HL.SW.v1.0.G011197,
HL.SW.v1.0.G011297, HL.SW.v1.0.G011319, HL.SW.v1.0.G011362, HL.SW.v1.0.G011409, HL.SW.v1.0.G011444, HL.SW.v1.0.G011564, HL.SW.v1.0.G011604, HL.SW.v1.0.G011628, HL.SW.v1.0.G011637, HL.SW.v1.0.G011667, HL.SW.v1.0.G011672, HL.SW.v1.0.G011717, HL.SW.v1.0.G011738, HL.SW.v1.0.G011784, HL.SW.v1.0.G011803, HL.SW.v1.0.G011852, HL.SW.v1.0.G011948, HL.SW.v1.0.G012090, HL.SW.v1.0.G012137, HL.SW.v1.0.G012251, HL.SW.v1.0.G012460, HL.SW.v1.0.G012618, HL.SW.v1.0.G012656, HL.SW.v1.0.G012768, HL.SW.v1.0.G012792,
HL.SW.v1.0.G012839, HL.SW.v1.0.G012901, HL.SW.v1.0.G012902, HL.SW.v1.0.G013021, HL.SW.v1.0.G013103, HL.SW.v1.0.G013113, HL.SW.v1.0.G013283, HL.SW.v1.0.G013284, HL.SW.v1.0.G013404, HL.SW.v1.0.G013647, HL.SW.v1.0.G013650, HL.SW.v1.0.G013976, HL.SW.v1.0.G013980, HL.SW.v1.0.G013990, HL.SW.v1.0.G014068, HL.SW.v1.0.G014142, HL.SW.v1.0.G014352, HL.SW.v1.0.G014362, HL.SW.v1.0.G014516, HL.SW.v1.0.G014520, HL.SW.v1.0.G014616, HL.SW.v1.0.G014630, HL.SW.v1.0.G014688, HL.SW.v1.0.G014760, HL.SW.v1.0.G014762,
HL.SW.v1.0.G014803, HL.SW.v1.0.G014817, HL.SW.v1.0.G014847, HL.SW.v1.0.G014866, HL.SW.v1.0.G014871, HL.SW.v1.0.G014887, HL.SW.v1.0.G014913, HL.SW.v1.0.G014934, HL.SW.v1.0.G014999, HL.SW.v1.0.G015007, HL.SW.v1.0.G015074, HL.SW.v1.0.G015080, HL.SW.v1.0.G015114, HL.SW.v1.0.G015175, HL.SW.v1.0.G015233, HL.SW.v1.0.G015312, HL.SW.v1.0.G015394, HL.SW.v1.0.G015419, HL.SW.v1.0.G015443, HL.SW.v1.0.G015487, HL.SW.v1.0.G015605, HL.SW.v1.0.G015615, HL.SW.v1.0.G015676, HL.SW.v1.0.G015742, HL.SW.v1.0.G015743,
HL.SW.v1.0.G015783, HL.SW.v1.0.G015806, HL.SW.v1.0.G015834, HL.SW.v1.0.G015838, HL.SW.v1.0.G015922, HL.SW.v1.0.G015929, HL.SW.v1.0.G015991, HL.SW.v1.0.G016057, HL.SW.v1.0.G016196, HL.SW.v1.0.G016312, HL.SW.v1.0.G016420, HL.SW.v1.0.G016437, HL.SW.v1.0.G016542, HL.SW.v1.0.G016545, HL.SW.v1.0.G016565, HL.SW.v1.0.G016611, HL.SW.v1.0.G016649, HL.SW.v1.0.G016700, HL.SW.v1.0.G016749, HL.SW.v1.0.G016789, HL.SW.v1.0.G016830, HL.SW.v1.0.G016838, HL.SW.v1.0.G016894, HL.SW.v1.0.G016957, HL.SW.v1.0.G017005,
HL.SW.v1.0.G017038, HL.SW.v1.0.G017134, HL.SW.v1.0.G017142, HL.SW.v1.0.G017144, HL.SW.v1.0.G017191, HL.SW.v1.0.G017255, HL.SW.v1.0.G017275, HL.SW.v1.0.G017294, HL.SW.v1.0.G017319, HL.SW.v1.0.G017339, HL.SW.v1.0.G017410, HL.SW.v1.0.G017428, HL.SW.v1.0.G017434, HL.SW.v1.0.G017436, HL.SW.v1.0.G017438, HL.SW.v1.0.G017458, HL.SW.v1.0.G017459, HL.SW.v1.0.G017463, HL.SW.v1.0.G017589, HL.SW.v1.0.G017630, HL.SW.v1.0.G017697, HL.SW.v1.0.G017739, HL.SW.v1.0.G017753, HL.SW.v1.0.G017820, HL.SW.v1.0.G017998,
HL.SW.v1.0.G018237, HL.SW.v1.0.G018268, HL.SW.v1.0.G018370, HL.SW.v1.0.G018513, HL.SW.v1.0.G018519, HL.SW.v1.0.G018520, HL.SW.v1.0.G018571, HL.SW.v1.0.G018580, HL.SW.v1.0.G018585, HL.SW.v1.0.G018653, HL.SW.v1.0.G018678, HL.SW.v1.0.G018707, HL.SW.v1.0.G018790, HL.SW.v1.0.G018825, HL.SW.v1.0.G018831, HL.SW.v1.0.G018844, HL.SW.v1.0.G018947, HL.SW.v1.0.G019062, HL.SW.v1.0.G019129, HL.SW.v1.0.G019151, HL.SW.v1.0.G019451, HL.SW.v1.0.G019470, HL.SW.v1.0.G019478, HL.SW.v1.0.G019500, HL.SW.v1.0.G019518,
HL.SW.v1.0.G019520, HL.SW.v1.0.G019547, HL.SW.v1.0.G019610, HL.SW.v1.0.G019637, HL.SW.v1.0.G019648, HL.SW.v1.0.G019674, HL.SW.v1.0.G019680, HL.SW.v1.0.G019726, HL.SW.v1.0.G019784, HL.SW.v1.0.G019845, HL.SW.v1.0.G019854, HL.SW.v1.0.G019979, HL.SW.v1.0.G019997, HL.SW.v1.0.G020032, HL.SW.v1.0.G020103, HL.SW.v1.0.G020129, HL.SW.v1.0.G020137, HL.SW.v1.0.G020278, HL.SW.v1.0.G020324, HL.SW.v1.0.G020348, HL.SW.v1.0.G020408, HL.SW.v1.0.G020522, HL.SW.v1.0.G020586, HL.SW.v1.0.G020614, HL.SW.v1.0.G020672,
HL.SW.v1.0.G020693, HL.SW.v1.0.G020701, HL.SW.v1.0.G020913, HL.SW.v1.0.G020920, HL.SW.v1.0.G021062, HL.SW.v1.0.G021067, HL.SW.v1.0.G021071, HL.SW.v1.0.G021078, HL.SW.v1.0.G021090, HL.SW.v1.0.G021227, HL.SW.v1.0.G021237, HL.SW.v1.0.G021377, HL.SW.v1.0.G021410, HL.SW.v1.0.G021466, HL.SW.v1.0.G021493, HL.SW.v1.0.G021577, HL.SW.v1.0.G021683, HL.SW.v1.0.G021686, HL.SW.v1.0.G021696, HL.SW.v1.0.G021787, HL.SW.v1.0.G021839, HL.SW.v1.0.G021868, HL.SW.v1.0.G021870, HL.SW.v1.0.G021906, HL.SW.v1.0.G021985,
HL.SW.v1.0.G021991, HL.SW.v1.0.G022066, HL.SW.v1.0.G022088, HL.SW.v1.0.G022212, HL.SW.v1.0.G022215, HL.SW.v1.0.G022217, HL.SW.v1.0.G022301, HL.SW.v1.0.G022302, HL.SW.v1.0.G022407, HL.SW.v1.0.G022411, HL.SW.v1.0.G022438, HL.SW.v1.0.G022511, HL.SW.v1.0.G022534, HL.SW.v1.0.G022608, HL.SW.v1.0.G022616, HL.SW.v1.0.G022715, HL.SW.v1.0.G022723, HL.SW.v1.0.G022764, HL.SW.v1.0.G022794, HL.SW.v1.0.G022904, HL.SW.v1.0.G022941, HL.SW.v1.0.G022973, HL.SW.v1.0.G022976, HL.SW.v1.0.G023059, HL.SW.v1.0.G023116,
HL.SW.v1.0.G023148, HL.SW.v1.0.G023179, HL.SW.v1.0.G023270, HL.SW.v1.0.G023375, HL.SW.v1.0.G023376, HL.SW.v1.0.G023502, HL.SW.v1.0.G023578, HL.SW.v1.0.G023684, HL.SW.v1.0.G023686, HL.SW.v1.0.G023798, HL.SW.v1.0.G023823, HL.SW.v1.0.G023862, HL.SW.v1.0.G024022, HL.SW.v1.0.G024026, HL.SW.v1.0.G024036, HL.SW.v1.0.G024077, HL.SW.v1.0.G024139, HL.SW.v1.0.G024154, HL.SW.v1.0.G024168, HL.SW.v1.0.G024299, HL.SW.v1.0.G024500, HL.SW.v1.0.G024516, HL.SW.v1.0.G024527, HL.SW.v1.0.G024542, HL.SW.v1.0.G024703,
HL.SW.v1.0.G024711, HL.SW.v1.0.G024733, HL.SW.v1.0.G024770, HL.SW.v1.0.G024882, HL.SW.v1.0.G024886, HL.SW.v1.0.G024892, HL.SW.v1.0.G024937, HL.SW.v1.0.G024939, HL.SW.v1.0.G024971, HL.SW.v1.0.G025026, HL.SW.v1.0.G025050, HL.SW.v1.0.G025057, HL.SW.v1.0.G025091, HL.SW.v1.0.G025167, HL.SW.v1.0.G025174, HL.SW.v1.0.G025288, HL.SW.v1.0.G025483, HL.SW.v1.0.G025504, HL.SW.v1.0.G025505, HL.SW.v1.0.G025560, HL.SW.v1.0.G025595, HL.SW.v1.0.G025601, HL.SW.v1.0.G025604, HL.SW.v1.0.G025682, HL.SW.v1.0.G025768,
HL.SW.v1.0.G025780, HL.SW.v1.0.G025798, HL.SW.v1.0.G025799, HL.SW.v1.0.G025818, HL.SW.v1.0.G025927, HL.SW.v1.0.G025968, HL.SW.v1.0.G026150, HL.SW.v1.0.G026217, HL.SW.v1.0.G026245, HL.SW.v1.0.G026322, HL.SW.v1.0.G026339, HL.SW.v1.0.G026340, HL.SW.v1.0.G026467, HL.SW.v1.0.G026470, HL.SW.v1.0.G026476, HL.SW.v1.0.G026500, HL.SW.v1.0.G026509, HL.SW.v1.0.G026567, HL.SW.v1.0.G026749, HL.SW.v1.0.G026790, HL.SW.v1.0.G026799, HL.SW.v1.0.G027053, HL.SW.v1.0.G027131, HL.SW.v1.0.G027138, HL.SW.v1.0.G027221,
HL.SW.v1.0.G027289, HL.SW.v1.0.G027350, HL.SW.v1.0.G027398, HL.SW.v1.0.G027413, HL.SW.v1.0.G027414, HL.SW.v1.0.G027510, HL.SW.v1.0.G027542, HL.SW.v1.0.G027567, HL.SW.v1.0.G027736, HL.SW.v1.0.G027800, HL.SW.v1.0.G027802, HL.SW.v1.0.G027814, HL.SW.v1.0.G027816, HL.SW.v1.0.G027834, HL.SW.v1.0.G027908, HL.SW.v1.0.G027978, HL.SW.v1.0.G028003, HL.SW.v1.0.G028069, HL.SW.v1.0.G028093, HL.SW.v1.0.G028111, HL.SW.v1.0.G028113, HL.SW.v1.0.G028122, HL.SW.v1.0.G028170, HL.SW.v1.0.G028186, HL.SW.v1.0.G028194,
HL.SW.v1.0.G028195, HL.SW.v1.0.G028223, HL.SW.v1.0.G028224, HL.SW.v1.0.G028225, HL.SW.v1.0.G028297, HL.SW.v1.0.G028332, HL.SW.v1.0.G028335, HL.SW.v1.0.G028506, HL.SW.v1.0.G028575, HL.SW.v1.0.G028647, HL.SW.v1.0.G028671, HL.SW.v1.0.G028697, HL.SW.v1.0.G028739, HL.SW.v1.0.G028754, HL.SW.v1.0.G028768, HL.SW.v1.0.G028832, HL.SW.v1.0.G028834, HL.SW.v1.0.G028869, HL.SW.v1.0.G028897, HL.SW.v1.0.G028909, HL.SW.v1.0.G028934, HL.SW.v1.0.G028944, HL.SW.v1.0.G028951, HL.SW.v1.0.G029000, HL.SW.v1.0.G029070,
HL.SW.v1.0.G029324, HL.SW.v1.0.G029328, HL.SW.v1.0.G029422, HL.SW.v1.0.G029522, HL.SW.v1.0.G029557, HL.SW.v1.0.G029578, HL.SW.v1.0.G029603, HL.SW.v1.0.G029683, HL.SW.v1.0.G029690, HL.SW.v1.0.G029691, HL.SW.v1.0.G029760, HL.SW.v1.0.G029765, HL.SW.v1.0.G029853, HL.SW.v1.0.G029917, HL.SW.v1.0.G029970, HL.SW.v1.0.G029975, HL.SW.v1.0.G030044, HL.SW.v1.0.G030130, HL.SW.v1.0.G030181, HL.SW.v1.0.G030231, HL.SW.v1.0.G030236, HL.SW.v1.0.G030244, HL.SW.v1.0.G030250, HL.SW.v1.0.G030297, HL.SW.v1.0.G030301,
HL.SW.v1.0.G030304, HL.SW.v1.0.G030338, HL.SW.v1.0.G030364, HL.SW.v1.0.G030456, HL.SW.v1.0.G030508, HL.SW.v1.0.G030583, HL.SW.v1.0.G030652, HL.SW.v1.0.G030692, HL.SW.v1.0.G030779, HL.SW.v1.0.G030782, HL.SW.v1.0.G030789, HL.SW.v1.0.G030825, HL.SW.v1.0.G030867, HL.SW.v1.0.G030877, HL.SW.v1.0.G030899, HL.SW.v1.0.G031065, HL.SW.v1.0.G031079, HL.SW.v1.0.G031098, HL.SW.v1.0.G031104, HL.SW.v1.0.G031200, HL.SW.v1.0.G031207, HL.SW.v1.0.G031226, HL.SW.v1.0.G031285, HL.SW.v1.0.G031375, HL.SW.v1.0.G031435,
HL.SW.v1.0.G031518, HL.SW.v1.0.G031522, HL.SW.v1.0.G031560, HL.SW.v1.0.G031628, HL.SW.v1.0.G031825, HL.SW.v1.0.G031852, HL.SW.v1.0.G032117, HL.SW.v1.0.G032165, HL.SW.v1.0.G032177, HL.SW.v1.0.G032212, HL.SW.v1.0.G032255, HL.SW.v1.0.G032367, HL.SW.v1.0.G032373, HL.SW.v1.0.G032473, HL.SW.v1.0.G032491, HL.SW.v1.0.G032556, HL.SW.v1.0.G032562, HL.SW.v1.0.G032574, HL.SW.v1.0.G032631, HL.SW.v1.0.G032733, HL.SW.v1.0.G032807, HL.SW.v1.0.G032876, HL.SW.v1.0.G032881, HL.SW.v1.0.G032960, HL.SW.v1.0.G032974,
HL.SW.v1.0.G032990, HL.SW.v1.0.G033082, HL.SW.v1.0.G033152, HL.SW.v1.0.G033292, HL.SW.v1.0.G033332, HL.SW.v1.0.G033496, HL.SW.v1.0.G033505, HL.SW.v1.0.G033507, HL.SW.v1.0.G033524, HL.SW.v1.0.G033605, HL.SW.v1.0.G033645, HL.SW.v1.0.G033683, HL.SW.v1.0.G033703, HL.SW.v1.0.G033726, HL.SW.v1.0.G033823, HL.SW.v1.0.G033824, HL.SW.v1.0.G033833, HL.SW.v1.0.G033860, HL.SW.v1.0.G033865, HL.SW.v1.0.G033892, HL.SW.v1.0.G033904, HL.SW.v1.0.G033911, HL.SW.v1.0.G033998, HL.SW.v1.0.G034006, HL.SW.v1.0.G034044,
HL.SW.v1.0.G034067, HL.SW.v1.0.G034111, HL.SW.v1.0.G034135, HL.SW.v1.0.G034172, HL.SW.v1.0.G034264, HL.SW.v1.0.G034294, HL.SW.v1.0.G034317, HL.SW.v1.0.G034332, HL.SW.v1.0.G034351, HL.SW.v1.0.G034368, HL.SW.v1.0.G034382, HL.SW.v1.0.G034447, HL.SW.v1.0.G034463, HL.SW.v1.0.G034464, HL.SW.v1.0.G034586, HL.SW.v1.0.G034626, HL.SW.v1.0.G034738, HL.SW.v1.0.G034751, HL.SW.v1.0.G034778, HL.SW.v1.0.G034834, HL.SW.v1.0.G034928, HL.SW.v1.0.G034996, HL.SW.v1.0.G034999, HL.SW.v1.0.G035066, HL.SW.v1.0.G035131,
HL.SW.v1.0.G035195, HL.SW.v1.0.G035224, HL.SW.v1.0.G035313, HL.SW.v1.0.G035340, HL.SW.v1.0.G035391, HL.SW.v1.0.G035404, HL.SW.v1.0.G035438, HL.SW.v1.0.G035532, HL.SW.v1.0.G035642, HL.SW.v1.0.G035723, HL.SW.v1.0.G035746, HL.SW.v1.0.G035833, HL.SW.v1.0.G035982, HL.SW.v1.0.G036016, HL.SW.v1.0.G036058, HL.SW.v1.0.G036133, HL.SW.v1.0.G036259, HL.SW.v1.0.G036301, HL.SW.v1.0.G036303, HL.SW.v1.0.G036355, HL.SW.v1.0.G036538, HL.SW.v1.0.G036659, HL.SW.v1.0.G036666, HL.SW.v1.0.G036814, HL.SW.v1.0.G036823,
HL.SW.v1.0.G036879, HL.SW.v1.0.G036981, HL.SW.v1.0.G037027, HL.SW.v1.0.G037035, HL.SW.v1.0.G037052, HL.SW.v1.0.G037084, HL.SW.v1.0.G037095, HL.SW.v1.0.G037096, HL.SW.v1.0.G037243, HL.SW.v1.0.G037271, HL.SW.v1.0.G037316, HL.SW.v1.0.G037376, HL.SW.v1.0.G037385, HL.SW.v1.0.G037418, HL.SW.v1.0.G037428, HL.SW.v1.0.G037514, HL.SW.v1.0.G037575, HL.SW.v1.0.G037595, HL.SW.v1.0.G037681, HL.SW.v1.0.G037810, HL.SW.v1.0.G037847, HL.SW.v1.0.G037929, HL.SW.v1.0.G037948, HL.SW.v1.0.G038012, HL.SW.v1.0.G038025,
HL.SW.v1.0.G038033, HL.SW.v1.0.G038062, HL.SW.v1.0.G038156, HL.SW.v1.0.G038201, HL.SW.v1.0.G038208, HL.SW.v1.0.G038234, HL.SW.v1.0.G038266, HL.SW.v1.0.G038273, HL.SW.v1.0.G038292, HL.SW.v1.0.G038378, HL.SW.v1.0.G038449, HL.SW.v1.0.G038463, HL.SW.v1.0.G038516, HL.SW.v1.0.G038526, HL.SW.v1.0.G038535, HL.SW.v1.0.G038542, HL.SW.v1.0.G038645, HL.SW.v1.0.G038836, HL.SW.v1.0.G038859, HL.SW.v1.0.G038923, HL.SW.v1.0.G038995, HL.SW.v1.0.G039020, HL.SW.v1.0.G039215, HL.SW.v1.0.G039225, HL.SW.v1.0.G039350,
HL.SW.v1.0.G039374, HL.SW.v1.0.G039401, HL.SW.v1.0.G039519, HL.SW.v1.0.G039544, HL.SW.v1.0.G039572, HL.SW.v1.0.G039579, HL.SW.v1.0.G039728, HL.SW.v1.0.G039792, HL.SW.v1.0.G039797, HL.SW.v1.0.G039818, HL.SW.v1.0.G039827, HL.SW.v1.0.G039881, HL.SW.v1.0.G039891, HL.SW.v1.0.G039905, HL.SW.v1.0.G040063, HL.SW.v1.0.G040079, HL.SW.v1.0.G040211, HL.SW.v1.0.G040400, HL.SW.v1.0.G040417, HL.SW.v1.0.G040435, HL.SW.v1.0.G040485, HL.SW.v1.0.G040593, HL.SW.v1.0.G040626, HL.SW.v1.0.G040669, HL.SW.v1.0.G040671,
HL.SW.v1.0.G040686, HL.SW.v1.0.G040703, HL.SW.v1.0.G040710, HL.SW.v1.0.G040741, HL.SW.v1.0.G040790, HL.SW.v1.0.G040815, HL.SW.v1.0.G040900, HL.SW.v1.0.G040917, HL.SW.v1.0.G040918, HL.SW.v1.0.G040935, HL.SW.v1.0.G040946, HL.SW.v1.0.G040995, HL.SW.v1.0.G041059, HL.SW.v1.0.G041079, HL.SW.v1.0.G041131, HL.SW.v1.0.G041210, HL.SW.v1.0.G041222, HL.SW.v1.0.G041231, HL.SW.v1.0.G041236, HL.SW.v1.0.G041296, HL.SW.v1.0.G041324, HL.SW.v1.0.G041327, HL.SW.v1.0.G041338, HL.SW.v1.0.G041388, HL.SW.v1.0.G041440,
HL.SW.v1.0.G041462, HL.SW.v1.0.G041516, HL.SW.v1.0.G041578, HL.SW.v1.0.G041600, HL.SW.v1.0.G041629, HL.SW.v1.0.G041698, HL.SW.v1.0.G041736, HL.SW.v1.0.G041763, HL.SW.v1.0.G041796, HL.SW.v1.0.G041806, HL.SW.v1.0.G041849, HL.SW.v1.0.G041863, HL.SW.v1.0.G041866, HL.SW.v1.0.G041908, HL.SW.v1.0.G041928, HL.SW.v1.0.G041949, HL.SW.v1.0.G041994, HL.SW.v1.0.G042006, HL.SW.v1.0.G042042, HL.SW.v1.0.G042102, HL.SW.v1.0.G042162, HL.SW.v1.0.G042183, HL.SW.v1.0.G042212, HL.SW.v1.0.G042262, HL.SW.v1.0.G042287,
HL.SW.v1.0.G042399, HL.SW.v1.0.G042405, HL.SW.v1.0.G042442, HL.SW.v1.0.G042448, HL.SW.v1.0.G042499, HL.SW.v1.0.G042574, HL.SW.v1.0.G042633, HL.SW.v1.0.G042688, HL.SW.v1.0.G042700, HL.SW.v1.0.G042813, HL.SW.v1.0.G042818, HL.SW.v1.0.G042830, HL.SW.v1.0.G042956, HL.SW.v1.0.G042986, HL.SW.v1.0.G043009, HL.SW.v1.0.G043061, HL.SW.v1.0.G043116, HL.SW.v1.0.G043119, HL.SW.v1.0.G043160, HL.SW.v1.0.G043163, HL.SW.v1.0.G043298, HL.SW.v1.0.G043307, HL.SW.v1.0.G043317, HL.SW.v1.0.G043399, HL.SW.v1.0.G043409,
HL.SW.v1.0.G043448, HL.SW.v1.0.G043522, HL.SW.v1.0.G043605, HL.SW.v1.0.G043615, HL.SW.v1.0.G043716, HL.SW.v1.0.G043767, HL.SW.v1.0.G043783, HL.SW.v1.0.G043808, HL.SW.v1.0.G043836, HL.SW.v1.0.G043865, HL.SW.v1.0.G043877, HL.SW.v1.0.G043884, HL.SW.v1.0.G043942, HL.SW.v1.0.G043951, HL.SW.v1.0.G043957, HL.SW.v1.0.G043961, HL.SW.v1.0.G043992, HL.SW.v1.0.G044018, HL.SW.v1.0.G044212, HL.SW.v1.0.G044223, HL.SW.v1.0.G044263, HL.SW.v1.0.G044290, HL.SW.v1.0.G044341, HL.SW.v1.0.G044358, HL.SW.v1.0.G044476,
HL.SW.v1.0.G044575, HL.SW.v1.0.G044691, HL.SW.v1.0.G044723, HL.SW.v1.0.G044735, HL.SW.v1.0.G044774, HL.SW.v1.0.G044777, HL.SW.v1.0.G044789, HL.SW.v1.0.G044821, HL.SW.v1.0.G044909, HL.SW.v1.0.G044927, HL.SW.v1.0.G044934, HL.SW.v1.0.G044962, HL.SW.v1.0.G044972, HL.SW.v1.0.G045002, HL.SW.v1.0.G045089, HL.SW.v1.0.G045131, HL.SW.v1.0.G045156, HL.SW.v1.0.G045181, HL.SW.v1.0.G045255, HL.SW.v1.0.G045266, HL.SW.v1.0.G045305, HL.SW.v1.0.G045340, HL.SW.v1.0.G045375, HL.SW.v1.0.G045382, HL.SW.v1.0.G045571,
HL.SW.v1.0.G045772, HL.SW.v1.0.G045836, HL.SW.v1.0.G045934, HL.SW.v1.0.G046034, HL.SW.v1.0.G046072, HL.SW.v1.0.G046128, HL.SW.v1.0.G046131, HL.SW.v1.0.G046140, HL.SW.v1.0.G046183, HL.SW.v1.0.G046188, HL.SW.v1.0.G046216, HL.SW.v1.0.G046224, HL.SW.v1.0.G046251, HL.SW.v1.0.G046252, HL.SW.v1.0.G046307, HL.SW.v1.0.G046345, HL.SW.v1.0.G046351, HL.SW.v1.0.G046396, HL.SW.v1.0.G046410, HL.SW.v1.0.G046526, HL.SW.v1.0.G046576, HL.SW.v1.0.G046655
